D-alanine biosynthesis in Legionella adelaidensis

Class: Amino-acid biosynthesis. Proteins placed by automatic annotation (unreviewed entries).

Sub-pathway: D-alanine from L-alanine
Step 1 of 1: alanine racemase (EC 5.1.1.1). Genes: alr (Lade_0449, A0A0W0R3X8)
  L-alanine = D-alanine [RHEA:20249]
